Selenocompound metabolism - Metabacillus endolithicus
KEGG pathway menl00450
Organism: Metabacillus endolithicus (Prokaryotes > Bacteria > Bacilli > Metabacillus)
Derived from the reference map by orthology, which does not show that the pathway is active here.
Class: Metabolism > Metabolism of other amino acids

## Reactions
- L-Selenocysteine => L-Alanine + Hydrogen selenide. L-Selenocysteine + Reduced acceptor <=> Hydrogen selenide + L-Alanine + Acceptor (R03599, EC 4.4.1.16). Catalysed by cysteine desulfurase / selenocysteine lyase: MVE64_08885.
- L-Selenocysteine => L-Selenocystathionine. O-Phosphorylhomoserine + L-Selenocysteine <=> L-Selenocystathionine + Orthophosphate (R04944, EC 2.5.1.48). Catalysed by cystathionine gamma-synthase: MVE64_18355.
- L-Selenocystathionine => Selenohomocysteine. L-Selenocystathionine + H2O <=> Selenohomocysteine + Ammonia + Pyruvate (R04941, EC 4.4.1.13). Catalysed by cysteine-S-conjugate beta-lyase: metC (MVE64_18360); cysteine-S-conjugate beta-lyase: MVE64_08470.
- Selenohomocysteine => L-Selenomethionine. Selenohomocysteine + 5-Methyltetrahydropteroyltri-L-glutamate <=> L-Selenomethionine + Tetrahydropteroyltri-L-glutamate (R09365, EC 2.1.1.13). Catalysed by methionine synthase / methylenetetrahydrofolate reductase (NADH): MVE64_17865.
- L-Selenomethionine => Selenomethionyl-tRNA(Met). ATP + L-Selenomethionine + tRNA(Met) <=> AMP + Diphosphate + Selenomethionyl-tRNA(Met) (R04773, EC 6.1.1.10). Catalysed by methionyl-tRNA synthetase: metG (MVE64_13725).
- L-Selenocysteine => L-Selenocystathionine. O-Succinyl-L-homoserine + L-Selenocysteine <=> L-Selenocystathionine + Succinate (R04946, EC 2.5.1.48). Catalysed by cystathionine gamma-synthase: MVE64_18355.
- Selenite => Hydrogen selenide. Hydrogen selenide + 3 NADP+ + 3 H2O <=> Selenite + 3 NADPH + 5 H+ (R03596, EC 1.8.1.9). Catalysed by thioredoxin reductase (NADPH): trxB (MVE64_09855).
- Methylselenic acid => Methaneselenol. 2 NADPH + 2 H+ + Methylselenic acid <=> 2 NADP+ + 2 H2O + Methaneselenol (R09372, EC 1.8.1.9). Catalysed by thioredoxin reductase (NADPH): trxB.
